One subsystem of Gut microbiome atlas model msp_0355, a genome-scale metabolic model of unclassified Bacteroides (metagenomic species pangenome msp_0355): 6 reactions.
The model file names no subsystems; reactions are grouped by the subsystem or pathway that their identifiers have in BiGG, VMH, KEGG or MetaCyc, so a group may be only a fragment of its pathway.

- H2O + LacCer -> beta D-Galactose + Glucocerebroside in the cytosol. beta-D-Galactosyl-1,4-beta-D-glucosylceramide galactohydrolase (EC 3.2.1.23), no gene assigned.
- H2O + Glucocerebroside -> D-Glucose + Ceramide in the cytosol. D-Glucosyl-N-acylsphingosine glucohydrolase (EC 3.2.1.45), no gene assigned.
- H2O + GM4 -> Neu5Ac + Cerebroside in the cytosol. Acylneuraminyl hydrolase (EC 3.2.1.18), no gene assigned.
- H2O + Sulfatide -> Sulfate + H+ + Cerebroside in the cytosol. Sulfatide sulfohydrolase (EC 3.1.6.1, 3.1.6.8), no gene assigned.
- H2O + LacCer -> Galactose + Glucocerebroside in the cytosol. beta-D-Galactosyl-1,4-beta-D-glucosylceramide galactohydrolase (EC 3.2.1.23), no gene assigned.
- H2O + Digalactosylceramide -> Galactose + Cerebroside in the cytosol. Digalactosylceramide galactohydrolase (EC 3.2.1.22), no gene assigned.

Subsystem: Sphingolipid metabolism